MapMan bin: Protein modification > phosphorylation > protein kinase (TLK)
Species: Selaginella moellendorffii
Database: MapMan bin assignment (PLAZA 5.0)
Identifier: 18.4.20
Parent bin: Protein modification > phosphorylation

Genes assigned to this bin (2):
- SMO340G0087
- SMO356G0434
